# Lipid metabolism > glycerolipid biosynthesis > diacylglycerol > phosphatidate phosphatase (LPP-alpha)

Organism: Brachypodium distachyon
Source: MapMan bin assignment (PLAZA 5.0)

Genes assigned to this bin (6):
LOC100822115, LOC100825512, LOC100830036, LOC100838994, LOC100839202, LOC100844411

Identifier: 5.2.2.1
Parent bin: Lipid metabolism > glycerolipid biosynthesis > diacylglycerol
